Pathway: One carbon pool by folate - Sideroxydans sp. CL21
KEGG pathway side00670
Organism: Sideroxydans sp. CL21 (Prokaryotes > Bacteria > Pseudomonadota > Betaproteobacteria)
Projected from a reference pathway through KEGG orthologs, so not all of it need apply to this organism.
Class: Metabolism > Metabolism of cofactors and vitamins

Reactions
Tetrahydrofolate <=> 5,10-Methylenetetrahydrofolate. [Protein]-S8-aminomethyldihydrolipoyllysine + Tetrahydrofolate <=> Dihydrolipoylprotein + 5,10-Methylenetetrahydrofolate + Ammonia (R04125, EC 2.1.2.10). Catalysed by glycine cleavage system T protein (aminomethyltransferase): source:FIG (SIDCL21_0098).
Dihydrofolate <=> Tetrahydrofolate. Tetrahydrofolate + NAD+ <=> Dihydrofolate + NADH + H+ (R00936, EC 1.5.1.3). Catalysed by dihydrofolate reductase: source:FIG (SIDCL21_0523).
Dihydrofolate <=> Tetrahydrofolate. Tetrahydrofolate + NADP+ <=> Dihydrofolate + NADPH + H+ (R00939, EC 1.5.1.3). Catalysed by dihydrofolate reductase: source:FIG.
5,10-Methylenetetrahydrofolate => 5-Methyltetrahydrofolate. 5-Methyltetrahydrofolate + NAD+ <=> 5,10-Methylenetetrahydrofolate + NADH + H+ (R07168, EC 1.5.1.54). Catalysed by methylenetetrahydrofolate reductase (NADH): source:FIG (SIDCL21_0143).
5,10-Methenyltetrahydrofolate => Folinic acid. Folinic acid <=> 5,10-Methenyltetrahydrofolate + H2O (R02300, EC 2.1.2.10). Catalysed by glycine cleavage system T protein (aminomethyltransferase): source:FIG.
10-Formyltetrahydrofolate => Tetrahydrofolate. 10-Formyltetrahydrofolate + H2O <=> Formate + Tetrahydrofolate (R00944, EC 3.5.1.10). Catalysed by formyltetrahydrofolate deformylase: source:FIG (SIDCL21_3619).
10-Formyltetrahydrofolate => Tetrahydrofolate. L-Methionyl-tRNA + 10-Formyltetrahydrofolate <=> Tetrahydrofolate + N-Formylmethionyl-tRNA (R03940, EC 2.1.2.9). Catalysed by methionyl-tRNA formyltransferase: source:FIG (SIDCL21_1398), source:FIG (SIDCL21_3760).
Folate => Tetrahydrofolate. Tetrahydrofolate + 2 NAD+ <=> Folate + 2 NADH + 2 H+ (R00937, EC 1.5.1.3). Catalysed by dihydrofolate reductase: source:FIG.
Folate => Tetrahydrofolate. Tetrahydrofolate + 2 NADP+ <=> Folate + 2 NADPH + 2 H+ (R00940, EC 1.5.1.3). Catalysed by dihydrofolate reductase: source:FIG.
Folate <=> Dihydrofolate. Dihydrofolate + NAD+ <=> Folate + NADH + H+ (R02235, EC 1.5.1.3). Catalysed by dihydrofolate reductase: source:FIG.
Folate <=> Dihydrofolate. Dihydrofolate + NADP+ <=> Folate + NADPH + H+ (R02236, EC 1.5.1.3). Catalysed by dihydrofolate reductase: source:FIG.
